One subsystem of Oleispira_sp__MAG_04__testmultiplegenomes_RAST_fbamodel_SEED_model (TheMEMOLab/SalmonMicrobialGenomeAtlas_SMGA), a genome-scale metabolic model of Oleispira sp.: 66 reactions and 68 genes.
The model file names no subsystems; reactions are grouped by the subsystem or pathway that their identifiers have in BiGG, VMH, KEGG or MetaCyc, so a group may be only a fragment of its pathway.

1. ATP:AMP phosphotransferase, EC 2.7.4.3
   ATP + AMP + H+ ⇌ 2 ADP  (cytosol_0)
   Genes: Oleispira_sp._MAG_04__testmultiplegenomes.RAST.CDS.3349

2. ATP:sulfate adenylyltransferase, EC 2.7.7.4
   ATP + Sulfate ⇌ PPi + APS  (cytosol_0)
   Genes: (Oleispira_sp._MAG_04__testmultiplegenomes.RAST.CDS.1102 or Oleispira_sp._MAG_04__testmultiplegenomes.RAST.CDS.548) or (Oleispira_sp._MAG_04__testmultiplegenomes.RAST.CDS.1103 or Oleispira_sp._MAG_04__testmultiplegenomes.RAST.CDS.547)

3. ATP:adenylylsulfate 3'-phosphotransferase, EC 2.7.1.25
   ATP + APS → ADP + 3-phosphoadenylylsulfate + H+  (cytosol_0)
   Genes: Oleispira_sp._MAG_04__testmultiplegenomes.RAST.CDS.1100 or Oleispira_sp._MAG_04__testmultiplegenomes.RAST.CDS.1412

4. hypoxanthine NAD plus oxidoreductase, EC 1.17.1.4
   H2O + NAD + HYXN ⇌ NADH + H+ + XAN  (cytosol_0)
   Genes: Oleispira_sp._MAG_04__testmultiplegenomes.RAST.CDS.1049 or Oleispira_sp._MAG_04__testmultiplegenomes.RAST.CDS.1050 or Oleispira_sp._MAG_04__testmultiplegenomes.RAST.CDS.1050

5. xanthine:NAD+ oxidoreductase, EC 1.1.1.204, 1.17.1.4
   H2O + NAD + XAN → NADH + H+ + Urate  (cytosol_0)
   Genes: Oleispira_sp._MAG_04__testmultiplegenomes.RAST.CDS.1050 and Oleispira_sp._MAG_04__testmultiplegenomes.RAST.CDS.1049 and Oleispira_sp._MAG_04__testmultiplegenomes.RAST.CDS.1050

6. XMP:pyrophosphate phosphoribosyltransferase, EC 2.4.2.22, 2.4.2.8
   PRPP + XAN → PPi + H+ + XMP  (cytosol_0)
   Genes: Oleispira_sp._MAG_04__testmultiplegenomes.RAST.CDS.1057

7. Xanthosine-5'-phosphate:L-glutamine amido-ligase (AMP-forming), EC 6.3.5.2
   H2O + ATP + L-Glutamine + XMP → PPi + AMP + L-Glutamate + 3 H+ + GMP  (cytosol_0)
   Genes: Oleispira_sp._MAG_04__testmultiplegenomes.RAST.CDS.3635 or Oleispira_sp._MAG_04__testmultiplegenomes.RAST.CDS.3635

8. Guanosine 5'-monophosphate phosphohydrolase, EC 3.1.3.5
   H2O + GMP → Phosphate + Guanosine  (cytosol_0)
   Genes: Oleispira_sp._MAG_04__testmultiplegenomes.RAST.CDS.419 or Oleispira_sp._MAG_04__testmultiplegenomes.RAST.CDS.3174

9. ATP GMP phosphotransferase, EC 2.7.4.8
   ATP + H+ + GMP ⇌ ADP + GDP  (cytosol_0)
   Genes: Oleispira_sp._MAG_04__testmultiplegenomes.RAST.CDS.3207

10. Xanthosine 5'-phosphate phosphohydrolase, EC 3.1.3.5
   H2O + XMP → Phosphate + Xanthosine  (cytosol_0)
   Genes: Oleispira_sp._MAG_04__testmultiplegenomes.RAST.CDS.419 or Oleispira_sp._MAG_04__testmultiplegenomes.RAST.CDS.3174

11. IMP:NAD+ oxidoreductase, EC 1.1.1.205
   H2O + NAD + IMP ⇌ NADH + H+ + XMP  (cytosol_0)
   Genes: Oleispira_sp._MAG_04__testmultiplegenomes.RAST.CDS.3633

12. XTP pyrophosphohydrolase, EC 3.6.1.-, 3.6.1.19, 3.6.1.66
   H2O + XTP → PPi + 2 H+ + XMP  (cytosol_0)
   Genes: Oleispira_sp._MAG_04__testmultiplegenomes.RAST.CDS.3165 or Oleispira_sp._MAG_04__testmultiplegenomes.RAST.CDS.175

13. guanosine 3 5 bisdiphosphate 3 diphosphohydrolase, EC 3.1.7.2
   H2O + Guanosine 3',5'-bis(diphosphate) → PPi + GDP  (cytosol_0)
   Genes: Oleispira_sp._MAG_04__testmultiplegenomes.RAST.CDS.3209

14. Allantoate amidinohydrolase, EC 3.5.3.4
   H2O + Allantoate ⇌ Urea + Ureidoglycolate  (cytosol_0)
   Genes: Oleispira_sp._MAG_04__testmultiplegenomes.RAST.CDS.1047

15. Urea amidohydrolase, EC 3.5.1.5
   H2O + 2 H+ + Urea → CO2 + 2 NH3  (cytosol_0)
   Genes: (Oleispira_sp._MAG_04__testmultiplegenomes.RAST.CDS.1867 and Oleispira_sp._MAG_04__testmultiplegenomes.RAST.CDS.1866 and Oleispira_sp._MAG_04__testmultiplegenomes.RAST.CDS.1865 and Oleispira_sp._MAG_04__testmultiplegenomes.RAST.CDS.1872) or (Oleispira_sp._MAG_04__testmultiplegenomes.RAST.CDS.1869 and Oleispira_sp._MAG_04__testmultiplegenomes.RAST.CDS.1870 and Oleispira_sp._MAG_04__testmultiplegenomes.RAST.CDS.1871)

16. S ureidoglycolate urea lyase glyoxylate forming, EC 4.3.2.3
   Ureidoglycolate ⇌ Glyoxalate + Urea  (cytosol_0)
   Genes: Oleispira_sp._MAG_04__testmultiplegenomes.RAST.CDS.1044

17. ATP GDP phosphotransferase, EC 2.7.4.6
   ATP + GDP ⇌ ADP + GTP  (cytosol_0)
   Genes: Oleispira_sp._MAG_04__testmultiplegenomes.RAST.CDS.3334

18. Adenosine 5'-monophosphate phosphohydrolase, EC 3.1.3.5
   H2O + AMP → Phosphate + Adenosine  (cytosol_0)
   Genes: Oleispira_sp._MAG_04__testmultiplegenomes.RAST.CDS.1188 or Oleispira_sp._MAG_04__testmultiplegenomes.RAST.CDS.419

19. Adenosine aminohydrolase, EC 3.5.4.4
   H2O + H+ + Adenosine → NH3 + Inosine  (cytosol_0)
   Genes: Oleispira_sp._MAG_04__testmultiplegenomes.RAST.CDS.3166

20. P1 P4 bis5 adenosyl tetraphosphate nucleotidebisphosphohydrolase, EC 3.6.1.41
   H2O + AppppA → 2 ADP  (cytosol_0)
   Genes: Oleispira_sp._MAG_04__testmultiplegenomes.RAST.CDS.2885

21. GDP phosphohydrolase, EC 3.6.1.42, 3.6.1.5, 3.6.1.6
   H2O + GDP → Phosphate + 2 H+ + GMP  (cytosol_0)
   Genes: Oleispira_sp._MAG_04__testmultiplegenomes.RAST.CDS.280

22. ATP IDP phosphotransferase, EC 2.7.4.6
   ATP + IDP ⇌ ADP + ITP  (cytosol_0)
   Genes: Oleispira_sp._MAG_04__testmultiplegenomes.RAST.CDS.3334

23. Inosine 5'-triphosphate pyrophosphohydrolase, EC 3.6.1.-, 3.6.1.19, 3.6.1.8
   H2O + ITP → PPi + 2 H+ + IMP  (cytosol_0)
   Genes: Oleispira_sp._MAG_04__testmultiplegenomes.RAST.CDS.3165 or Oleispira_sp._MAG_04__testmultiplegenomes.RAST.CDS.175

24. IMP:L-aspartate ligase (GDP-forming), EC 6.3.4.4
   GTP + L-Aspartate + IMP → Phosphate + GDP + 2 H+ + Adenylosuccinate  (cytosol_0)
   Genes: Oleispira_sp._MAG_04__testmultiplegenomes.RAST.CDS.2052

25. N6 1 2 dicarboxyethylAMP AMP lyase fumarate forming, EC 4.3.2.2
   Adenylosuccinate ⇌ AMP + Fumarate  (cytosol_0)
   Genes: Oleispira_sp._MAG_04__testmultiplegenomes.RAST.CDS.1116 or Oleispira_sp._MAG_04__testmultiplegenomes.RAST.CDS.1116

26. 1 5 Phosphoribosyl 5 amino 4 N succinocarboxamide imidazole AMP lyase, EC 4.3.2.2
   SAICAR ⇌ H+ + Fumarate + AICAR  (cytosol_0)
   Genes: Oleispira_sp._MAG_04__testmultiplegenomes.RAST.CDS.1116

27. 1 5 Phosphoribosyl 5 amino 4 imidazolecarboxamide pyrophosphate phosphoribosyltransferase, EC 2.4.2.7
   PPi + H+ + AICAR ⇌ PRPP + 5-Amino-4-imidazolecarboxyamide  (cytosol_0)
   Genes: Oleispira_sp._MAG_04__testmultiplegenomes.RAST.CDS.3940

28. IMP diphosphate phospho D ribosyltransferase, EC 2.4.2.8
   PRPP + HYXN → PPi + H+ + IMP  (cytosol_0)
   Genes: Oleispira_sp._MAG_04__testmultiplegenomes.RAST.CDS.526 or Oleispira_sp._MAG_04__testmultiplegenomes.RAST.CDS.3539

29. Inosine 5'-monophosphate phosphohydrolase, EC 3.1.3.5, 3.1.3.99
   H2O + IMP → Phosphate + Inosine  (cytosol_0)
   Genes: Oleispira_sp._MAG_04__testmultiplegenomes.RAST.CDS.419 or Oleispira_sp._MAG_04__testmultiplegenomes.RAST.CDS.3174

30. IMP 1,2-hydrolase (decyclizing), EC 2.1.2.3, 3.5.4.10
   H2O + IMP ⇌ FAICAR  (cytosol_0)
   Genes: Oleispira_sp._MAG_04__testmultiplegenomes.RAST.CDS.3602

31. 10 Formyltetrahydrofolate 5 phosphoribosyl 5 amino 4 imidazolecarboxamide formyltransferase, EC 2.1.2.3
   10-Formyltetrahydrofolate + AICAR ⇌ Tetrahydrofolate + FAICAR  (cytosol_0)
   Genes: Oleispira_sp._MAG_04__testmultiplegenomes.RAST.CDS.3602

32. 10 Formyltetrahydrofolate 5 phosphoribosylglycinamide formyltransferase, EC 2.1.2.2
   10-Formyltetrahydrofolate + GAR ⇌ H+ + Tetrahydrofolate + N-Formyl-GAR  (cytosol_0)
   Genes: Oleispira_sp._MAG_04__testmultiplegenomes.RAST.CDS.1745

33. 5 Phosphoribosylformylglycinamide L glutamine amido ligase ADP forming, EC 6.3.5.3
   H2O + ATP + L-Glutamine + N-Formyl-GAR → ADP + Phosphate + L-Glutamate + H+ + 5'-Phosphoribosylformylglycinamidine  (cytosol_0)
   Genes: (Oleispira_sp._MAG_04__testmultiplegenomes.RAST.CDS.519 or Oleispira_sp._MAG_04__testmultiplegenomes.RAST.CDS.2773) and (Oleispira_sp._MAG_04__testmultiplegenomes.RAST.CDS.519 or Oleispira_sp._MAG_04__testmultiplegenomes.RAST.CDS.2773)

34. 2 Formamido N1 5 phosphoribosylacetamidine cyclo ligase ADP forming, EC 6.3.3.1
   ATP + 5'-Phosphoribosylformylglycinamidine → ADP + Phosphate + H+ + AIR  (cytosol_0)
   Genes: Oleispira_sp._MAG_04__testmultiplegenomes.RAST.CDS.1744

35. 5 amino 1 5 phospho D ribosylimidazole carbon dioxide ligase ADP forming, EC 6.3.4.18
   ATP + H2CO3 + AIR → ADP + Phosphate + H+ + 5-phosphoribosyl-5-carboxyaminoimidazole  (cytosol_0)
   Genes: Oleispira_sp._MAG_04__testmultiplegenomes.RAST.CDS.391

36. 5-carboxyamino-1-(5-phospho-D-ribosyl)imidazole carboxymutase, EC 5.4.99.18
   5-phosphoribosyl-5-carboxyaminoimidazole ⇌ 5'-Phosphoribosyl-4-carboxy-5-aminoimidazole  (cytosol_0)
   Genes: Oleispira_sp._MAG_04__testmultiplegenomes.RAST.CDS.392

37. 1 5 Phosphoribosyl 5 amino 4 carboxyimidazole L aspartate ligase ADP forming, EC 6.3.2.6
   ATP + L-Aspartate + 5'-Phosphoribosyl-4-carboxy-5-aminoimidazole → ADP + Phosphate + H+ + SAICAR  (cytosol_0)
   Genes: Oleispira_sp._MAG_04__testmultiplegenomes.RAST.CDS.3451

38. AMP diphosphate phospho D ribosyltransferase, EC 2.4.2.7, 2.4.2.8
   PRPP + Adenine → PPi + AMP + H+  (cytosol_0)
   Genes: Oleispira_sp._MAG_04__testmultiplegenomes.RAST.CDS.3940

39. 5 phosphoribosylamine diphosphate phospho alpha D ribosyltransferase glutamate amidating, EC 2.4.2.14
   H2O + L-Glutamine + PRPP → PPi + L-Glutamate + H+ + 5-Phosphoribosylamine  (cytosol_0)
   Genes: Oleispira_sp._MAG_04__testmultiplegenomes.RAST.CDS.3278

40. 5-Phospho-D-ribosylamine:glycine ligase (ADP-forming), EC 6.3.4.13
   ATP + Glycine + 5-Phosphoribosylamine → ADP + Phosphate + H+ + GAR  (cytosol_0)
   Genes: Oleispira_sp._MAG_04__testmultiplegenomes.RAST.CDS.3604

41. GMP diphosphate 5 phospho alpha D ribosyltransferase, EC 2.4.2.22, 2.4.2.7, 2.4.2.8
   PRPP + Guanine → PPi + H+ + GMP  (cytosol_0)
   Genes: (Oleispira_sp._MAG_04__testmultiplegenomes.RAST.CDS.3539 or Oleispira_sp._MAG_04__testmultiplegenomes.RAST.CDS.526) or Oleispira_sp._MAG_04__testmultiplegenomes.RAST.CDS.1057

42. ADPribose ribophosphohydrolase, EC 3.6.1.-, 3.6.1.13, 3.6.1.21
   H2O + ADPribose → AMP + 2 H+ + ribose-5-phosphate  (cytosol_0)
   Genes: Oleispira_sp._MAG_04__testmultiplegenomes.RAST.CDS.2131 or Oleispira_sp._MAG_04__testmultiplegenomes.RAST.CDS.1078

43. 2 Deoxyadenosine 5 diphosphate oxidized thioredoxin 2 oxidoreductase, EC 1.17.4.1
   ADP + trdrd → H2O + dADP + trdox  (cytosol_0)
   Genes: Oleispira_sp._MAG_04__testmultiplegenomes.RAST.CDS.910 or Oleispira_sp._MAG_04__testmultiplegenomes.RAST.CDS.1673 or Oleispira_sp._MAG_04__testmultiplegenomes.RAST.CDS.1672

44. ATP dAMP phosphotransferase, EC 2.7.4.11, 2.7.4.3
   ATP + H+ + dAMP ⇌ ADP + dADP  (cytosol_0)
   Genes: Oleispira_sp._MAG_04__testmultiplegenomes.RAST.CDS.3349

45. ATP dADP phosphotransferase, EC 2.7.4.6
   ATP + dADP ⇌ ADP + dATP  (cytosol_0)
   Genes: Oleispira_sp._MAG_04__testmultiplegenomes.RAST.CDS.3334

46. ATP GTP 3 diphosphotransferase, EC 2.7.6.5
   ATP + GTP → AMP + 2 H+ + Guanosine 5'-triphosphate,3'-diphosphate  (cytosol_0)
   Genes: Oleispira_sp._MAG_04__testmultiplegenomes.RAST.CDS.3353 or Oleispira_sp._MAG_04__testmultiplegenomes.RAST.CDS.3209

47. ATP diphosphate lyase cyclizing 3 5 cyclic AMP forming, EC 4.6.1.1
   ATP → PPi + H+ + cAMP  (cytosol_0)
   Genes: Oleispira_sp._MAG_04__testmultiplegenomes.RAST.CDS.1025 or Oleispira_sp._MAG_04__testmultiplegenomes.RAST.CDS.1848 or Oleispira_sp._MAG_04__testmultiplegenomes.RAST.CDS.2121

48. Adenosine 3',5'-phosphate 5'-nucleotidohydrolase, EC 3.1.4.17, 3.1.4.53
   H2O + cAMP ⇌ AMP + H+  (cytosol_0)
   Genes: Oleispira_sp._MAG_04__testmultiplegenomes.RAST.CDS.2133

49. 2',3'-Cyclic AMP 3'-nucleotidohydrolase, EC 3.1.4.16
   H2O + 2',3'-Cyclic AMP → H+ + 3'-AMP  (cytosol_0)
   Genes: Oleispira_sp._MAG_04__testmultiplegenomes.RAST.CDS.3913

50. 2',3'-Cyclic GMP 3'-nucleotidohydrolase, EC 3.1.4.16
   H2O + 2',3'-Cyclic GMP → H+ + Gp  (cytosol_0)
   Genes: Oleispira_sp._MAG_04__testmultiplegenomes.RAST.CDS.3913

51. GTP phosphohydrolase (vesicle-releasing), EC 3.6.1.15, 3.6.1.5, 3.6.5.1
   H2O + GTP → Phosphate + GDP + H+  (cytosol_0)
   Genes: Oleispira_sp._MAG_04__testmultiplegenomes.RAST.CDS.2113

52. 2'-Deoxyadenosine 5'-monophosphate phosphohydrolase, EC 3.1.3.5
   H2O + dAMP → Phosphate + Deoxyadenosine  (cytosol_0)
   Genes: Oleispira_sp._MAG_04__testmultiplegenomes.RAST.CDS.419 or Oleispira_sp._MAG_04__testmultiplegenomes.RAST.CDS.3174

53. Deoxyadenosine aminohydrolase, EC 3.5.4.4
   H2O + H+ + Deoxyadenosine → NH3 + Deoxyinosine  (cytosol_0)
   Genes: Oleispira_sp._MAG_04__testmultiplegenomes.RAST.CDS.3166

54. GTP diphosphohydrolase diphosphate forming, EC 3.6.1.19, 3.6.1.8
   H2O + GTP → PPi + 2 H+ + GMP  (cytosol_0)
   Genes: Oleispira_sp._MAG_04__testmultiplegenomes.RAST.CDS.3352

55. 2 Deoxyguanosine 5 diphosphate oxidized thioredoxin 2 oxidoreductase, EC 1.17.4.1
   GDP + trdrd → H2O + dGDP + trdox  (cytosol_0)
   Genes: Oleispira_sp._MAG_04__testmultiplegenomes.RAST.CDS.910 or (Oleispira_sp._MAG_04__testmultiplegenomes.RAST.CDS.3075 or Oleispira_sp._MAG_04__testmultiplegenomes.RAST.CDS.3175) or Oleispira_sp._MAG_04__testmultiplegenomes.RAST.CDS.1673 or Oleispira_sp._MAG_04__testmultiplegenomes.RAST.CDS.1672

56. ATP:(d)GMP phosphotransferase, EC 2.7.4.12, 2.7.4.8
   ATP + H+ + dGMP ⇌ ADP + dGDP  (cytosol_0)
   Genes: Oleispira_sp._MAG_04__testmultiplegenomes.RAST.CDS.3207

57. ATP dGDP phosphotransferase, EC 2.7.4.6
   ATP + dGDP ⇌ ADP + dGTP  (cytosol_0)
   Genes: Oleispira_sp._MAG_04__testmultiplegenomes.RAST.CDS.3334

58. 2 Deoxyguanosine 5 triphosphate diphosphohydrolase, EC 3.6.1.-, 3.6.1.19
   H2O + dGTP → PPi + 2 H+ + dGMP  (cytosol_0)
   Genes: Oleispira_sp._MAG_04__testmultiplegenomes.RAST.CDS.3352

59. 2'-Deoxyguanosine 5'-monophosphate phosphohydrolase, EC 3.1.3.5
   H2O + dGMP → Phosphate + Deoxyguanosine  (cytosol_0)
   Genes: Oleispira_sp._MAG_04__testmultiplegenomes.RAST.CDS.3174 or Oleispira_sp._MAG_04__testmultiplegenomes.RAST.CDS.419

60. ATP diphosphohydrolase diphosphate forming, EC 3.6.1.8
   H2O + ATP → PPi + AMP + 2 H+  (cytosol_0)
   Genes: Oleispira_sp._MAG_04__testmultiplegenomes.RAST.CDS.3352 or Oleispira_sp._MAG_04__testmultiplegenomes.RAST.CDS.3917

61. 5-Hydroxyisourate amidohydrolase, EC 3.5.2.17
   H2O + 5-Hydroxyisourate → H+ + 5-Hydroxy-2-oxo-4-ureido-2,5-dihydro-1H-imidazole-5-carboxylate  (cytosol_0)
   Genes: Oleispira_sp._MAG_04__testmultiplegenomes.RAST.CDS.1045

62. rxn04457
   5-Hydroxy-2-oxo-4-ureido-2,5-dihydro-1H-imidazole-5-carboxylate → CO2 + (R)-Allantoin  (cytosol_0)
   Genes: unknown gene

63. 5-hydroxy-2-oxo-4-ureido-2,5-dihydro-1H-imidazole-5-carboxylate carboxy-lyase [(S)-allantoin-forming], EC 4.1.1.97
   H+ + 5-Hydroxy-2-oxo-4-ureido-2,5-dihydro-1H-imidazole-5-carboxylate → CO2 + (S)-(+)-allantoin  (cytosol_0)
   Genes: Oleispira_sp._MAG_04__testmultiplegenomes.RAST.CDS.1046

64. Guanine aminohydrolase, EC 3.5.4.3
   H2O + H+ + Guanine → NH3 + XAN  (cytosol_0)
   Genes: Oleispira_sp._MAG_04__testmultiplegenomes.RAST.CDS.1043 or Oleispira_sp._MAG_04__testmultiplegenomes.RAST.CDS.127 or Oleispira_sp._MAG_04__testmultiplegenomes.RAST.CDS.1056

65. ATP dIDP phosphotransferase, EC 2.7.4.6
   ATP + dIDP ⇌ ADP + dITP  (cytosol_0)
   Genes: Oleispira_sp._MAG_04__testmultiplegenomes.RAST.CDS.3334

66. 2'-Deoxyinosine-5'-triphosphate pyrophosphohydrolase, EC 3.6.1.-, 3.6.1.19
   H2O + dITP → PPi + 2 H+ + dIMP  (cytosol_0)
   Genes: Oleispira_sp._MAG_04__testmultiplegenomes.RAST.CDS.3165 or Oleispira_sp._MAG_04__testmultiplegenomes.RAST.CDS.175

Subsystem: Purine metabolism